# PAN3
Organism: Homo sapiens
Evidence: text mining, prediction, high-throughput screens or automatic expansion of pathway diagrams; not curated as such by hand
Identifier: Q58A45
Protein name: PAN2-PAN3 deadenylation complex subunit PAN3

Text-mined or predicted regulation:
- RUNX1 (Runt-related transcription factor 1) regulates transcription of PAN3 [PAZAR, DoRothEA confidence D; PMID 20019798]
- Transcription factors without a cited paper, each regulates transcription of PAN3: CEBPA, CTCF, ETS1, FOXA1, GATA2, GATA3, STAT1, TAL1, TFAP2C [PAZAR, DoRothEA confidence D]; FOXP1 [ARACNe-GTEx, PAZAR, DoRothEA confidence D]; HOXA9, MEIS1, ZFX [ReMap, DoRothEA confidence D]; KMT2A [ARACNe-GTEx, ReMap, DoRothEA confidence C]